Organism: Marchantia polymorpha
Source: MapMan bin assignment (MapMan store resource 538)

Genes assigned to this bin (3):
- mapoly0062s0114
- mapoly0093s0066
- mapoly0099s0061

MapMan bin: Protein modification > phosphorylation > TKL protein kinase superfamily > LRR-VI protein kinase families > protein kinase (LRR-VI-2)
Identifier: 18.4.1.6.2
Parent bin: Protein modification > phosphorylation > TKL protein kinase superfamily > LRR-VI protein kinase families
